Transport, Inner Membrane in Mycoplasma mycoides subsp mycoides SC str PG1
Subsystem of EMBL GEMs Mycoplasma mycoides subsp mycoides SC str PG1, a genome-scale metabolic model of Mycoplasma mycoides subsp mycoides SC str PG1. It holds 28 reactions and 4 genes.
The model file names no subsystems; reactions are grouped by the subsystem or pathway that their identifiers have in BiGG, VMH, KEGG or MetaCyc, so a group may be only a fragment of its pathway.

1. 2-Acyl-sn-glycero-3-phosphoethanolamine (n-C12:0) transporter via facilitated diffusion (periplasm) (2AGPE120tipp)
   2-Acyl-sn-glycero-3-phosphoethanolamine (n-C12:0) [periplasm] -> 2-Acyl-sn-glycero-3-phosphoethanolamine (n-C12:0) [cytosol]

2. 2-Acyl-sn-glycero-3-phosphoethanolamine (n-C14:0) transporter via facilitated diffusion (periplasm) (2AGPE140tipp)
   2-Acyl-sn-glycero-3-phosphoethanolamine (n-C14:0) [periplasm] -> 2-Acyl-sn-glycero-3-phosphoethanolamine (n-C14:0) [cytosol]

3. 2-Acyl-sn-glycero-3-phosphoethanolamine (n-C14:1) transporter via facilitated diffusion (periplasm) (2AGPE141tipp)
   2-Acyl-sn-glycero-3-phosphoethanolamine (n-C14:1) [periplasm] -> 2-Acyl-sn-glycero-3-phosphoethanolamine (n-C14:1) [cytosol]

4. 2-Acyl-sn-glycero-3-phosphoethanolamine (n-C18:0) transporter via facilitated diffusion (periplasm) (2AGPE180tipp)
   2-Acyl-sn-glycero-3-phosphoethanolamine (n-C18:0) [periplasm] -> 2-Acyl-sn-glycero-3-phosphoethanolamine (n-C18:0) [cytosol]

5. 2-Acyl-sn-glycero-3-phosphoethanolamine (n-C18:1) transporter via facilitated diffusion (periplasm) (2AGPE181tipp)
   2-Acyl-sn-glycero-3-phosphoethanolamine (n-C18:1) [periplasm] -> 2-Acyl-sn-glycero-3-phosphoethanolamine (n-C18:1) [cytosol]

6. 2-Acyl-sn-glycero-3-phosphoglycerol (n-C12:0) transporter via facilitated diffusion (periplasm) (2AGPG120tipp)
   2-Acyl-sn-glycero-3-phosphoglycerol (n-C12:0) [periplasm] -> 2-Acyl-sn-glycero-3-phosphoglycerol (n-C12:0) [cytosol]

7. N-acetylmuramate transport via PEP:Pyr PTS (periplasm) (ACMUMptspp)
   Phosphoenolpyruvate [cytosol] + N-Acetylmuramate [periplasm] -> N-acetylmuramate 6-phosphate [cytosol] + Pyruvate [cytosol]

8. Iron (III) transport via ABC system (GTP) (periplasm) (FE3Gabcpp)
   GTP [cytosol] + H2O [cytosol] + Fe3+ [periplasm] -> Fe3+ [cytosol] + GDP [cytosol] + H+ [cytosol] + Phosphate [cytosol]
   Genes: NP_975883.1

9. Sn-glycerol-3-phosphoethanolamine transport via ABC system (periplasm) (G3PEabcpp)
   ATP [cytosol] + H2O [cytosol] + Sn-Glycero-3-phosphoethanolamine [periplasm] -> ADP [cytosol] + Sn-Glycero-3-phosphoethanolamine [cytosol] + H+ [cytosol] + Phosphate [cytosol]

10. 4-aminobutyrate/glutamate antiport (periplasm) (GLUABUTt7pp)
   4-Aminobutanoate [cytosol] + L-Glutamate [periplasm] <-> L-Glutamate [cytosol] + 4-Aminobutanoate [periplasm]
   Genes: NP_975679.1

11. Glycerol transport via channel (periplasm) (GLYCtpp)
   Glycerol [cytosol] <-> Glycerol [periplasm]
   Genes: none (spontaneous)

12. H2O transport via diffusion (periplasm) (H2Otpp)
   H2O [periplasm] <-> H2O [cytosol]
   Genes: none (spontaneous)

13. L-leucine transport via ABC system (periplasm) (LEUabcpp)
   ATP [cytosol] + H2O [cytosol] + L-Leucine [periplasm] -> ADP [cytosol] + H+ [cytosol] + L-Leucine [cytosol] + Phosphate [cytosol]

14. L-leucine reversible transport via proton symport (periplasm) (LEUt2rpp)
   H+ [periplasm] + L-Leucine [periplasm] <-> H+ [cytosol] + L-Leucine [cytosol]

15. Phosphatidylethanolamine transport via ABC system (n-C12:0, periplasm) (PE120abcpp)
   ATP [cytosol] + H2O [cytosol] + Phosphatidylethanolamine (didodecanoyl, n-C12:0) [cytosol] -> ADP [cytosol] + H+ [cytosol] + Phosphate [cytosol] + Phosphatidylethanolamine (didodecanoyl, n-C12:0) [periplasm]
   Genes: NP_975420.1 or NP_975421.1

16. Phosphatidylethanolamine transport via ABC system (n-C14:0, periplasm) (PE140abcpp)
   ATP [cytosol] + H2O [cytosol] + Phosphatidylethanolamine (ditetradecanoyl, n-C14:0) [cytosol] -> ADP [cytosol] + H+ [cytosol] + Phosphate [cytosol] + Phosphatidylethanolamine (ditetradecanoyl, n-C14:0) [periplasm]
   Genes: NP_975420.1 or NP_975421.1

17. Phosphatidylethanolamine transport via ABC system (n-C14:1, periplasm) (PE141abcpp)
   ATP [cytosol] + H2O [cytosol] + Phosphatidylethanolamine (ditetradec-7-enoyl, n-C14:1) [cytosol] -> ADP [cytosol] + H+ [cytosol] + Phosphate [cytosol] + Phosphatidylethanolamine (ditetradec-7-enoyl, n-C14:1) [periplasm]
   Genes: NP_975420.1 or NP_975421.1

18. Phosphatidylethanolamine transport via ABC system (n-C16:0, periplasm) (PE160abcpp)
   ATP [cytosol] + H2O [cytosol] + Phosphatidylethanolamine (dihexadecanoyl, n-C16:0) [cytosol] -> ADP [cytosol] + H+ [cytosol] + Phosphate [cytosol] + Phosphatidylethanolamine (dihexadecanoyl, n-C16:0) [periplasm]
   Genes: NP_975420.1 or NP_975421.1

19. Phosphatidylethanolamine transport via ABC system (n-C18:0, periplasm) (PE180abcpp)
   ATP [cytosol] + H2O [cytosol] + Phosphatidylethanolamine (dioctadecanoyl, n-C18:0) [cytosol] -> ADP [cytosol] + H+ [cytosol] + Phosphate [cytosol] + Phosphatidylethanolamine (dioctadecanoyl, n-C18:0) [periplasm]
   Genes: NP_975420.1 or NP_975421.1

20. Phosphatidylethanolamine transport via ABC system (n-C18:1, periplasm) (PE181abcpp)
   ATP [cytosol] + H2O [cytosol] + Phosphatidylethanolamine (dioctadec-11-enoyl, n-C18:1) [cytosol] -> ADP [cytosol] + H+ [cytosol] + Phosphate [cytosol] + Phosphatidylethanolamine (dioctadec-11-enoyl, n-C18:1) [periplasm]
   Genes: NP_975420.1 or NP_975421.1

21. Phosphatidylglycerol transport via ABC system (n-C12:0, periplasm) (PG120abcpp)
   ATP [cytosol] + H2O [cytosol] + Phosphatidylglycerol (didodecanoyl, n-C12:0) [cytosol] -> ADP [cytosol] + H+ [cytosol] + Phosphate [cytosol] + Phosphatidylglycerol (didodecanoyl, n-C12:0) [periplasm]
   Genes: NP_975420.1 or NP_975421.1

22. Phosphatidylglycerol transport via ABC system (n-C14:0, periplasm) (PG140abcpp)
   ATP [cytosol] + H2O [cytosol] + Phosphatidylglycerol (ditetradecanoyl, n-C14:0) [cytosol] -> ADP [cytosol] + H+ [cytosol] + Phosphate [cytosol] + Phosphatidylglycerol (ditetradecanoyl, n-C14:0) [periplasm]
   Genes: NP_975420.1 or NP_975421.1

23. Phosphatidylglycerol transport via ABC system (n-C18:0, periplasm) (PG180abcpp)
   ATP [cytosol] + H2O [cytosol] + Phosphatidylglycerol (dioctadecanoyl, n-C18:0) [cytosol] -> ADP [cytosol] + H+ [cytosol] + Phosphate [cytosol] + Phosphatidylglycerol (dioctadecanoyl, n-C18:0) [periplasm]
   Genes: NP_975420.1 or NP_975421.1

24. Phosphatidylglycerol transport via ABC system (n-C18:1, periplasm) (PG181abcpp)
   ATP [cytosol] + H2O [cytosol] + Phosphatidylglycerol (dioctadec-11-enoyl, n-C18:1) [cytosol] -> ADP [cytosol] + H+ [cytosol] + Phosphate [cytosol] + Phosphatidylglycerol (dioctadec-11-enoyl, n-C18:1) [periplasm]
   Genes: NP_975420.1 or NP_975421.1

25. Phosphatidylglycerophosphate transport via ABC system (n-C14:0, periplasm) (PGP140abcpp)
   ATP [cytosol] + H2O [cytosol] + Phosphatidylglycerophosphate (ditetradecanoyl, n-C14:0) [cytosol] -> ADP [cytosol] + H+ [cytosol] + Phosphate [cytosol] + Phosphatidylglycerophosphate (ditetradecanoyl, n-C14:0) [periplasm]
   Genes: NP_975420.1 or NP_975421.1

26. Phosphatidylglycerophosphate transport via ABC system (n-C16:1, periplasm) (PGP161abcpp)
   ATP [cytosol] + H2O [cytosol] + Phosphatidylglycerophosphate (dihexadec-9-enoyl, n-C16:1) [cytosol] -> ADP [cytosol] + H+ [cytosol] + Phosphate [cytosol] + Phosphatidylglycerophosphate (dihexadec-9-enoyl, n-C16:1) [periplasm]
   Genes: NP_975420.1 or NP_975421.1

27. Phosphatidylglycerophosphate transport via ABC system (n-C18:0, periplasm) (PGP180abcpp)
   ATP [cytosol] + H2O [cytosol] + Phosphatidylglycerophosphate (dioctadecanoyl, n-C18:0) [cytosol] -> ADP [cytosol] + H+ [cytosol] + Phosphate [cytosol] + Phosphatidylglycerophosphate (dioctadecanoyl, n-C18:0) [periplasm]
   Genes: NP_975420.1 or NP_975421.1

28. Phosphatidylglycerophosphate transport via ABC system (n-C18:1, periplasm) (PGP181abcpp)
   ATP [cytosol] + H2O [cytosol] + Phosphatidylglycerophosphate (dioctadec-11-enoyl, n-C18:1) [cytosol] -> ADP [cytosol] + H+ [cytosol] + Phosphate [cytosol] + Phosphatidylglycerophosphate (dioctadec-11-enoyl, n-C18:1) [periplasm]
   Genes: NP_975420.1 or NP_975421.1

Genes: NP_975883.1, NP_975679.1, NP_975420.1, NP_975421.1